Organism: Digitaria exilis
Source: MapMan bin assignment (PLAZA 5.0)

Genes assigned to this bin (2):
- Dexi5B01G0030860
- Dexi5A01G0030560

MapMan bin: Cell cycle organisation > cytokinesis > preprophase microtubule organization > microtubule-associated protein (MOR1)
Identifier: 13.4.1.1
Parent bin: Cell cycle organisation > cytokinesis > preprophase microtubule organization
